L-methionine biosynthesis via de novo pathway in Cercocebus atys

Class: Amino-acid biosynthesis. Proteins placed by automatic annotation (unreviewed entries).

Sub-pathway: L-methionine from L-homocysteine (BhmT route)
Step 1 of 1: betaine--homocysteine S-methyltransferase (EC 2.1.1.5). Genes: ENSCATG00000018459.1 (A0A2K5KYL1)
  L-homocysteine + glycine betaine = N,N-dimethylglycine + L-methionine [RHEA:22336]

Sub-pathway: L-methionine from L-homocysteine (MetH route)
Step 1 of 1: methionine synthase (EC 2.1.1.13). Genes: ENSCATG00000031365.1 (A0A2K5LQ28)
  (6S)-5-methyl-5,6,7,8-tetrahydrofolate + L-homocysteine = (6S)-5,6,7,8-tetrahydrofolate + L-methionine [RHEA:11172]

Not placed at a step:
Other members. Genes: ENSCATG00000041810.1 (A0A2K5NL24)
